Pathway: Selenocompound metabolism - Deinococcus peraridilitoris
KEGG pathway dpd00450
Organism: Deinococcus peraridilitoris (Prokaryotes > Bacteria > Deinococcota > Deinococcus)
Genes are placed on KEGG's reference pathway by orthology. The organism may not use every step.
Only part of this genome's gene assignments is listed here.
Class: Metabolism > Metabolism of other amino acids

Reactions
- L-Selenocystathionine => Selenohomocysteine. L-Selenocystathionine + H2O <=> Selenohomocysteine + Ammonia + Pyruvate (R04941, EC 4.4.1.13). Catalysed by cysteine-S-conjugate beta-lyase: Deipe_3266.
- L-Selenomethionine => Selenomethionyl-tRNA(Met). ATP + L-Selenomethionine + tRNA(Met) <=> AMP + Diphosphate + Selenomethionyl-tRNA(Met) (R04773, EC 6.1.1.10). Catalysed by methionyl-tRNA synthetase: Deipe_0094.
